DLX1: predicted functional interactions
Reactome functional interaction network. Organism: Homo sapiens.

- DLX1 has a predicted functional interaction (classifier score) with ALX4 (0.91), DLX2 (0.89), FOXA1 (0.91), HOXD4 (0.90).